EMBL GEMs Rubellimicrobium thermophilum DSM 16684: Transport, Outer Membrane Porin
Organism: Rubellimicrobium thermophilum DSM 16684
66 reactions and 4 genes.
The model file names no subsystems; reactions are grouped by the subsystem or pathway that their identifiers have in BiGG, VMH, KEGG or MetaCyc, so a group may be only a fragment of its pathway.

1. 23cAMP transport via diffusion (extracellular to periplasm)
   2',3'-Cyclic AMP [extracellular space] <=> 2',3'-Cyclic AMP [periplasm]

2. 23cCMP transport via diffusion (extracellular to periplasm)
   2',3'-Cyclic CMP [extracellular space] <=> 2',3'-Cyclic CMP [periplasm]

3. 23cGMP transport via diffusion (extracellular to periplasm)
   2',3'-Cyclic GMP [extracellular space] <=> 2',3'-Cyclic GMP [periplasm]

4. 23cUMP transport via diffusion (extracellular to periplasm)
   2',3'-Cyclic UMP [extracellular space] <=> 2',3'-Cyclic UMP [periplasm]

5. 3 hydroxyphenylacetic acid transport via diffusion extracellular to periplasm
   3 Hydroxyphenylacetic acid [extracellular space] <=> 3 Hydroxyphenylacetic acid [periplasm]
   Genes: WP_021098256.1

6. LalaDgluMdapDala (pentapeptide) transport via diffusion (extracellular to periplasm)
   L-alanine-D-glutamate-meso-2,6-diaminoheptanedioate-D-alanine [extracellular space] <=> L-alanine-D-glutamate-meso-2,6-diaminoheptanedioate-D-alanine [periplasm]

7. Acetate transport via diffusion (extracellular to periplasm)
   Acetate [extracellular space] <=> Acetate [periplasm]
   Genes: WP_021097580.1

8. Arsenite transport via diffusion (extracellular to periplasm)
   Arsenite [extracellular space] <=> Arsenite [periplasm]

9. Butyrate transport via diffusion (extracellular to periplasm)
   Butyrate (n-C4:0) [extracellular space] <=> Butyrate (n-C4:0) [periplasm]
   Genes: WP_021097580.1

10. Calcium (Ca+2) transport via diffusion (extracellular to periplasm), EC 3.6.3.8
   Calcium [extracellular space] <=> Calcium [periplasm]
   Genes: WP_021097580.1

11. Cadmium (Cd+2) transport via diffusion (extracellular to periplasm)
   Cadmium [extracellular space] <=> Cadmium [periplasm]
   Genes: WP_021097580.1

12. L-Cysteinylglycine transport via diffusion (extracellular to periplasm)
   Cys-Gly [extracellular space] <=> Cys-Gly [periplasm]

13. Citrate transport via diffusion (extracellular to periplasm)
   Citrate [extracellular space] <=> Citrate [periplasm]

14. Chloride (Cl-1) transport via diffusion (extracellular to periplasm)
   Chloride [extracellular space] <=> Chloride [periplasm]
   Genes: WP_021097580.1

15. CO2 transport via diffusion (extracellular to periplasm)
   CO2 [extracellular space] <=> CO2 [periplasm]
   Genes: WP_021097580.1

16. Cobalt (Co+2) transport via diffusion (extracellular to periplasm)
   Co2+ [extracellular space] <=> Co2+ [periplasm]
   Genes: WP_021097580.1

17. Copper (Cu+2) transport via diffusion (extracellular to periplasm)
   Cu2+ [extracellular space] <=> Cu2+ [periplasm]
   Genes: WP_021097580.1

18. L-cysteine transport via diffusion (extracellular to periplasm)
   L-Cysteine [extracellular space] <=> L-Cysteine [periplasm]

19. Cytidine transport via diffusion (extracellular to periplasm)
   Cytidine [extracellular space] <=> Cytidine [periplasm]

20. D-Alanine transport via diffusion (extracellular to periplasm)
   D-Alanine [extracellular space] <=> D-Alanine [periplasm]

21. D-arabinose transport via diffusion (extracellular to periplasm)
   D Arabinose [extracellular space] <=> D Arabinose [periplasm]
   Genes: WP_021098256.1

22. Ethanol transport via diffusion (extracellular to periplasm)
   Ethanol [extracellular space] <=> Ethanol [periplasm]
   Genes: WP_021097580.1

23. Iron (II) transport via diffusion (extracellular to periplasm)
   Fe2+ [extracellular space] <=> Fe2+ [periplasm]
   Genes: WP_021097580.1

24. Formate transport via diffusion (extracellular to periplasm)
   Formate [extracellular space] <=> Formate [periplasm]
   Genes: WP_021097580.1

25. Glycero-3-phosphoethanolamine transport via diffusion (extracellular to periplasm)
   Sn-Glycero-3-phosphoethanolamine [extracellular space] <=> Sn-Glycero-3-phosphoethanolamine [periplasm]

26. D-galactose transport via diffusion (extracellular to periplasm)
   D-Galactose [extracellular space] <=> D-Galactose [periplasm]

27. Glucose transport via diffusion (extracellular to periplasm)
   D-Glucose [extracellular space] <=> D-Glucose [periplasm]

28. D-glucuronat transport via diffusion (extracellular to periplasm)
   D-Glucuronate [extracellular space] <=> D-Glucuronate [periplasm]
   Genes: WP_021097580.1

29. Glycine betaine transport via diffusion (extracellular to periplasm)
   Glycine betaine [extracellular space] <=> Glycine betaine [periplasm]

30. Glycerol-3-phosphate transport via diffusion (extracellular to periplasm)
   Glycerol 3-phosphate [extracellular space] <=> Glycerol 3-phosphate [periplasm]

31. Glycerol transport via diffusion (extracellular to periplasm)
   Glycerol [extracellular space] <=> Glycerol [periplasm]
   Genes: WP_021097580.1

32. H2O transport via diffusion (extracellular to periplasm)
   H2O [extracellular space] <=> H2O [periplasm]
   Genes: WP_021097580.1 or WP_021097663.1 or WP_040645137.1 (can also be spontaneous)

33. Hydrogen transport via diffusion (extracellular to periplasm)
   H2 [extracellular space] <=> H2 [periplasm]
   Genes: WP_021097580.1

34. Mercury (Hg+2) transport via diffusion (extracellular to periplasm)
   Hg2+ [extracellular space] <=> Hg2+ [periplasm]

35. Proton transport via diffusion (extracellular to periplasm)
   H+ [extracellular space] <=> H+ [periplasm]
   Genes: WP_021097580.1

36. Hypoxanthine transport via diffusion (extracellular to periplasm)
   Hypoxanthine [extracellular space] <=> Hypoxanthine [periplasm]
   Genes: WP_021097580.1

37. Potassium transport via diffusion (extracellular to periplasm)
   Potassium [extracellular space] <=> Potassium [periplasm]
   Genes: WP_021097580.1

38. L-leucine transport via diffusion (extracellular to periplasm)
   L-Leucine [extracellular space] <=> L-Leucine [periplasm]
   Genes: WP_021097580.1

39. L-lysine transport via diffusion (extracellular to periplasm)
   L-Lysine [extracellular space] <=> L-Lysine [periplasm]
   Genes: WP_021097580.1

40. Melibiose transport via diffusion (extracellular to periplasm)
   Melibiose [extracellular space] <=> Melibiose [periplasm]

41. Methanol transport via diffusion (extracellular to periplasm)
   Methanol [extracellular space] <=> Methanol [periplasm]
   Genes: WP_021097580.1

42. Magnesium (Mg+2) transport via diffusion (extracellular to periplasm)
   Magnesium [extracellular space] <=> Magnesium [periplasm]
   Genes: WP_021097580.1

43. Manganese (Mn+2) transport via diffusion (extracellular to periplasm)
   Mn2+ [extracellular space] <=> Mn2+ [periplasm]
   Genes: WP_021097580.1

44. Molybdate transport via diffusion (extracellular to periplasm)
   Molybdate [extracellular space] <=> Molybdate [periplasm]
   Genes: WP_021097580.1

45. Methanesulfonate transport via diffusion (extracellular to periplasm)
   Methanesulfonate [extracellular space] <=> Methanesulfonate [periplasm]
   Genes: WP_021097580.1

46. Sodium transport via diffusion (extracellular to periplasm)
   Sodium [extracellular space] <=> Sodium [periplasm]
   Genes: WP_021097580.1

47. Ammonia transport via diffusion (extracellular to periplasm)
   Ammonium [extracellular space] <=> Ammonium [periplasm]
   Genes: WP_021097580.1 (can also be spontaneous)

48. Nickel transport via diffusion (extracellular to periplasm)
   Nickel [extracellular space] <=> Nickel [periplasm]
   Genes: WP_021097580.1

49. Nitrite transport via diffusion (extracellular to periplasm)
   Nitrite [extracellular space] <=> Nitrite [periplasm]
   Genes: WP_021097580.1

50. Nitrate transport via diffusion (extracellular to periplasm)
   Nitrate [extracellular space] <=> Nitrate [periplasm]
   Genes: WP_021097580.1

51. Ornithine transport via diffusion (extracellular to periplasm)
   Ornithine [extracellular space] <=> Ornithine [periplasm]

52. Phosphate transport via diffusion (extracellular to periplasm)
   Phosphate [extracellular space] <=> Phosphate [periplasm]
   Genes: WP_021097580.1

53. Propionate transport via diffusion
   Propionate (n-C3:0) [extracellular space] <=> Propionate (n-C3:0) [periplasm]
   Genes: WP_021097580.1

54. L-Prolinylglycine transport via diffusion (extracellular to periplasm)
   L-Prolinylglycine [extracellular space] <=> L-Prolinylglycine [periplasm]

55. Pyruvate transport via diffusion (extracellular to periplasm)
   Pyruvate [extracellular space] <=> Pyruvate [periplasm]
   Genes: WP_021097580.1

56. Raffinose transport transport via diffusion extracellular to periplasm
   Raffinose [extracellular space] <=> Raffinose [periplasm]
   Genes: WP_021098256.1

57. Ribose transport via diffusion (extracellular to periplasm)
   D-Ribose [extracellular space] <=> D-Ribose [periplasm]

58. L-serine transport via diffusion (extracellular to periplasm)
   L-Serine [extracellular space] <=> L-Serine [periplasm]

59. Sulfite transport via diffusion (extracellular to periplasm)
   Sulfite [extracellular space] <=> Sulfite [periplasm]
   Genes: WP_021097580.1

60. Sulfate transport via diffusion (extracellular to periplasm)
   Sulfate [extracellular space] <=> Sulfate [periplasm]
   Genes: WP_021097580.1

61. Spermidine transport via diffusion (extracellular to periplasm)
   Spermidine [extracellular space] <=> Spermidine [periplasm]

62. Sucrose transport transport via diffusion (extracellular to periplasm)
   Sucrose [extracellular space] <=> Sucrose [periplasm]

63. Thiosulfate transport via diffusion (extracellular to periplasm)
   Thiosulfate [extracellular space] <=> Thiosulfate [periplasm]
   Genes: WP_021097580.1

64. Urea transport via diffusion (extracellular to periplasm)
   Urea [extracellular space] <=> Urea [periplasm]

65. L-valine transport via diffusion (extracellular to periplasm)
   L-Valine [extracellular space] <=> L-Valine [periplasm]
   Genes: WP_021097580.1

66. Zinc (Zn+2) transport via diffusion (extracellular to periplasm)
   Zinc [extracellular space] <=> Zinc [periplasm]
   Genes: WP_021097580.1

Genes: WP_021098256.1, WP_021097580.1, WP_021097663.1, WP_040645137.1